A KEGG organism pathway
Organism: Paraburkholderia aromaticivorans (Prokaryotes > Bacteria > Betaproteobacteria > Paraburkholderia)
Genes are placed on KEGG's reference pathway by orthology. The organism may not use every step.

[Reactions]
* UDP-glucose <=> UDP-glucuronate. UDP-glucose + H2O + 2 NAD+ <=> UDP-glucuronate + 2 NADH + 2 H+ (R00286, EC 1.1.1.22). Catalysed by UDPglucose 6-dehydrogenase: CJU94_15210, CJU94_09950.
* D-Xylulose <=> D-Xylulose 5-phosphate. ATP + D-Xylulose <=> ADP + D-Xylulose 5-phosphate (R01639, EC 2.7.1.17). Catalysed by xylulokinase: xylB (CJU94_08785), CJU94_08700.
* D-Glucose 1-phosphate => UDP-glucose. UTP + D-Glucose 1-phosphate <=> Diphosphate + UDP-glucose (R00289, EC 2.7.7.9). Catalysed by UTP--glucose-1-phosphate uridylyltransferase: galU (CJU94_10965), galU (CJU94_25035), galU (CJU94_15130).
* D-Altronate => 2-Dehydro-3-deoxy-D-gluconate. D-Altronate <=> 2-Dehydro-3-deoxy-D-gluconate + H2O (R01540, EC 4.2.1.7). Catalysed by altronate dehydratase small subunit: CJU94_28970; altronate dehydratase large subunit: CJU94_28975.
* D-Xylose => D-Xylonolactone. D-Xylose + NAD+ <=> D-Xylonolactone + NADH + H+ (R01429, EC 1.1.1.175). Catalysed by D-xylose 1-dehydrogenase: CJU94_07925.
* 2,5-Dioxopentanoate => 2-Oxoglutarate. 2,5-Dioxopentanoate + NADP+ + H2O <=> 2-Oxoglutarate + NADPH + H+ (R00264, EC 1.2.1.26). Catalysed by 2,5-dioxopentanoate dehydrogenase: CJU94_20715.
* 2,5-Dioxopentanoate => 2-Oxoglutarate. 2,5-Dioxopentanoate + NAD+ + H2O <=> 2-Oxoglutarate + NADH + H+ (R11768, EC 1.2.1.-). Catalysed by alpha-ketoglutaric semialdehyde dehydrogenase: CJU94_05390.
* D-Xylose <=> D-Xylulose (R01432, EC 5.3.1.5). Catalysed by xylose isomerase: xylA (CJU94_30080).
* 5-Dehydro-4-deoxy-D-glucuronate <=> (4S)-4,6-Dihydroxy-2,5-dioxohexanoate (R04383, EC 5.3.1.17). Catalysed by 4-deoxy-L-threo-5-hexosulose-uronate ketol-isomerase: CJU94_14305.
* 2-Dehydro-3-deoxy-D-gluconate <=> (4S)-4,6-Dihydroxy-2,5-dioxohexanoate. 2-Dehydro-3-deoxy-D-gluconate + NAD+ <=> (4S)-4,6-Dihydroxy-2,5-dioxohexanoate + NADH + H+ (R01542, EC 1.1.1.127). Catalysed by 2-dehydro-3-deoxy-D-gluconate 5-dehydrogenase: kduD (CJU94_14300).
* D-Ribulose 5-phosphate <=> D-Xylulose 5-phosphate (R01529, EC 5.1.3.1). Catalysed by ribulose-phosphate 3-epimerase: CJU94_07470, rpe (CJU94_31150), rpe (CJU94_38045).
* D-Ribulose <=> D-Ribulose 5-phosphate. ATP + D-Ribulose <=> ADP + D-Ribulose 5-phosphate (R01526, EC 2.7.1.47). Catalysed by D-ribulokinase: CJU94_25945.
* Ribitol <=> D-Ribulose. Ribitol + NAD+ <=> D-Ribulose + NADH + H+ (R01895, EC 1.1.1.56). Catalysed by ribitol 2-dehydrogenase: CJU94_25940.
* D-Arabitol <=> D-Xylulose. D-Arabitol + NAD+ <=> D-Xylulose + NADH + H+ (R05604, EC 1.1.1.11). Catalysed by D-arabinitol 4-dehydrogenase: CJU94_08790.

Name of this pathway: Pentose and glucuronate interconversions - Paraburkholderia aromaticivorans
KEGG pathway parb00040
Class: Metabolism > Carbohydrate metabolism
